Organism: Populus trichocarpa
Source: MapMan bin assignment (PLAZA 5.0)

Genes assigned to this bin (1):
- LOC7491987 (methylthioribose-1-phosphate isomerase)

MapMan bin: Amino acid metabolism > biosynthesis > aspartate family > aspartate-derived amino acids > methionine > salvage pathway > methylthioribose-1-phosphate isomerase (MTI)
Identifier: 4.1.2.2.6.4.3
Parent bin: Amino acid metabolism > biosynthesis > aspartate family > aspartate-derived amino acids > methionine > salvage pathway
